Organism: Ciona intestinalis. Proteins placed by automatic annotation (unreviewed entries).

Sub-pathway: L-kynurenine from L-tryptophan
Step 1 of 2: tryptophan 2,3-dioxygenase (EC 1.13.11.11). Genes: LOC100181631 (F6TYL9)
  L-tryptophan + O2 = N-formyl-L-kynurenine [RHEA:24536]

Pathway: L-tryptophan degradation via kynurenine pathway (amino-acid degradation) in Ciona intestinalis.
